5-methoxycarbonylmethyl-2-thiouridine-tRNA biosynthesis in Glarea lozoyensis ATCC 20868

Class: tRNA modification. Proteins placed by automatic annotation (unreviewed entries).

Member: molybdopterin synthase sulfurtransferase (EC 2.8.1.11); molybdopterin-synthase adenylyltransferase (EC 2.7.7.80). Genes: uba4 (GLAREA_04875, S3CSN5)
  [molybdopterin-synthase sulfur-carrier protein]-C-terminal Gly-Gly-AMP + S-sulfanyl-L-cysteinyl-[cysteine desulfurase] + AH2 = [molybdopterin-synthase sulfur-carrier protein]-C-terminal-Gly-aminoethanethioate + L-cysteinyl-[cysteine desulfurase] + A + AMP + 2 H(+) [RHEA:48612]
  [molybdopterin-synthase sulfur-carrier protein]-C-terminal Gly-Gly + ATP + H(+) = [molybdopterin-synthase sulfur-carrier protein]-C-terminal Gly-Gly-AMP + diphosphate [RHEA:43616]
Member: tRNA carboxymethyluridine synthase (EC 2.3.1.311). Genes: GLAREA_01792 (S3CJA9)
  uridine(34) in tRNA + acetyl-CoA + S-adenosyl-L-methionine + H2O = 5-(carboxymethyl)uridine(34) in tRNA + 5'-deoxyadenosine + L-methionine + CoA + 2 H(+) [RHEA:61020]
Other members. Genes: GLAREA_08324 (S3CD54), GLAREA_00989 (S3CY19), NCS6 (GLAREA_05956, S3D716), URM1 (GLAREA_10273, S3DBU7), GLAREA_10270 (S3DRE0), GLAREA_10651 (S3DSL0), GLAREA_05299 (S3DVI8), NCS2 (GLAREA_06736, S3E5S5)
